EMBL GEMs Alistipes inops 627: Transport, Outer Membrane
Organism: Alistipes inops 627
14 reactions and 5 genes.
The model file names no subsystems; reactions are grouped by the subsystem or pathway that their identifiers have in BiGG, VMH, KEGG or MetaCyc, so a group may be only a fragment of its pathway.

- 3-Methylbutanoic acid [extracellular space] <-> 3-Methylbutanoic acid [periplasm]. 3-methylbutanoic acid transport via diffusion (extracellular to periplasm), encoded by WP_052131051.1.
- 4-Hydroxybenzaldehyde [extracellular space] <-> 4-Hydroxybenzaldehyde [periplasm]. 4-hydroxybenzaldehyde transport via diffusion (extracellular to periplasm), encoded by WP_052131051.1.
- 4-Hydroxybenzoate [extracellular space] <-> 4-Hydroxybenzoate [periplasm]. 4-Hydroxybenzoate transport (extracellular), encoded by WP_052131051.1.
- Catechol [extracellular space] <-> Catechol [periplasm]. Catechol transport via diffusion  extracellular to periplasm, no gene assigned.
- Guanine [extracellular space] <-> Guanine [periplasm]. Guanine transport via diffusion (extracellular to periplasm), encoded by WP_052131051.1.
- Isobutyrate [extracellular space] <-> Isobutyrate [periplasm]. Isobutyrate transport via diffusion (extracellular to periplasm), encoded by WP_052131051.1.
- KDO(2)-lipid IV(A) [periplasm] -> KDO(2)-lipid IV(A) [extracellular space]. KDO(2)-lipid IV A transport via vector (periplasm to extracellular), no gene assigned.
- Oxalate [extracellular space] <-> Oxalate [periplasm]. Oxalate:Formate antiporter (extracellular to periplasm), encoded by WP_052131051.1.
- H+ [periplasm] + Salmochelin-S4-Fe-III [extracellular space] -> H+ [cytosol] + Salmochelin-S4-Fe-III [periplasm]. Salmochelin S4 Fe III transport via ton system extracellular, no gene assigned.
- Toluene [extracellular space] <-> Toluene [periplasm]. Toluene  outer membrane porin transport, encoded by WP_052131051.1.
- Novobiocin [extracellular space] <-> Novobiocin [periplasm]. Novobiocin transport via diffusion (extracellular to periplasm), spontaneous (no gene).
- H+ [periplasm] + Novobiocin [periplasm] -> H+ [cytosol] + Novobiocin [extracellular space]. Novobiocin transport via TolC system, encoded by (WP_022064205.1 and WP_022064409.1 and WP_035471180.1) or (WP_022064205.1 and WP_035471180.1 and WP_035473652.1).
- Rifampin [extracellular space] <-> Rifampin [periplasm]. Rifampin transport via diffusion (extracellular to periplasm), spontaneous (no gene).
- H+ [periplasm] + Rifampin [periplasm] -> H+ [cytosol] + Rifampin [extracellular space]. Rifampin transport via TolC system, encoded by (WP_022064205.1 and WP_022064409.1 and WP_035471180.1) or (WP_022064205.1 and WP_035471180.1 and WP_035473652.1).

Genes: WP_052131051.1, WP_022064205.1, WP_022064409.1, WP_035471180.1, WP_035473652.1